# Peptidoglycan biosynthesis - Actinomyces slackii
KEGG pathway asla00550
Organism: Actinomyces slackii (Prokaryotes > Bacteria > Actinomycetota > Actinomyces)
Derived from the reference map by orthology, which does not show that the pathway is active here.
Class: Metabolism > Glycan biosynthesis and metabolism

Peptidoglycan is a macromolecule made of long aminosugar strands cross-linked by short peptides. It forms the cell wall in bacteria surrounding the cytoplasmic membrane. The glycan strands are typically comprised of repeating N-acetylglucosamine (GlcNAc) and N-acetylmuramic acid (MurNAc) disaccharides. Each MurNAc is linked to a peptide of three to five amino acid residues. Disaccharide subunits are first assembled on the cytoplasmic side of the bacterial membrane on a polyisoprenoid anchor (lipid I and II). Polymerization of disaccharide subunits by transglycosylases and cross-linking of glycan strands by transpeptidases occur on the other side of the membrane. Bacterial cell wall biosynthesis inhibitors form a major class of antibiotics.

Reactions
- UDP-N-acetyl-alpha-D-glucosamine => UDP-N-acetyl-3-(1-carboxyvinyl)-D-glucosamine. Phosphoenolpyruvate + UDP-N-acetyl-alpha-D-glucosamine <=> UDP-N-acetyl-3-(1-carboxyvinyl)-D-glucosamine + Orthophosphate (R00660, EC 2.5.1.7). Catalysed by UDP-N-acetylglucosamine 1-carboxyvinyltransferase: murA1 (NCTC11923_01547).
- UDP-N-acetyl-3-(1-carboxyvinyl)-D-glucosamine => UDP-N-acetylmuramate. UDP-N-acetylmuramate + NAD+ <=> UDP-N-acetyl-3-(1-carboxyvinyl)-D-glucosamine + NADH + H+ (R03191, EC 1.3.1.98). Catalysed by UDP-N-acetylmuramate dehydrogenase: murB (NCTC11923_00008).
- UDP-N-acetylmuramate => UDP-N-acetylmuramoyl-L-alanine. ATP + UDP-N-acetylmuramate + L-Alanine <=> ADP + Orthophosphate + UDP-N-acetylmuramoyl-L-alanine (R03193, EC 6.3.2.8). Catalysed by UDP-N-acetylmuramate--alanine ligase: murC (NCTC11923_02203).
- UDP-N-acetylmuramoyl-L-alanine => UDP-N-acetylmuramoyl-L-alanyl-D-glutamate. ATP + UDP-N-acetylmuramoyl-L-alanine + D-Glutamate <=> ADP + Orthophosphate + UDP-N-acetylmuramoyl-L-alanyl-D-glutamate (R02783, EC 6.3.2.9). Catalysed by UDP-N-acetylmuramoylalanine--D-glutamate ligase: murD (NCTC11923_02206).
- UDP-N-acetylmuramoyl-L-alanyl-gamma-D-glutamyl-L-lysine + D-Alanyl-D-alanine => UDPMurNAc(oyl-L-Ala-D-gamma-Glu-L-Lys-D-Ala-D-Ala). ATP + UDP-N-acetylmuramoyl-L-alanyl-gamma-D-glutamyl-L-lysine + D-Alanyl-D-alanine <=> ADP + Orthophosphate + UDPMurNAc(oyl-L-Ala-D-gamma-Glu-L-Lys-D-Ala-D-Ala) (R04573, EC 6.3.2.10). Catalysed by UDP-N-acetylmuramoyl-tripeptide--D-alanyl-D-alanine ligase: murF (NCTC11923_02208).
- UDPMurNAc(oyl-L-Ala-D-gamma-Glu-L-Lys-D-Ala-D-Ala) + di-trans,poly-cis-Undecaprenyl phosphate => MurAc(oyl-L-Ala-D-gamma-Glu-L-Lys-D-Ala-D-Ala)-diphospho-undecaprenol. UDPMurNAc(oyl-L-Ala-D-gamma-Glu-L-Lys-D-Ala-D-Ala) + di-trans,poly-cis-Undecaprenyl phosphate <=> UMP + MurAc(oyl-L-Ala-D-gamma-Glu-L-Lys-D-Ala-D-Ala)-diphospho-undecaprenol (R05629, EC 2.7.8.13). Catalysed by phospho-N-acetylmuramoyl-pentapeptide-transferase: mraY (NCTC11923_02207).
- MurAc(oyl-L-Ala-D-gamma-Glu-L-Lys-D-Ala-D-Ala)-diphospho-undecaprenol => Undecaprenyl-diphospho-N-acetylmuramoyl-(N-acetylglucosamine)-L-alanyl-gamma-D-glutamyl-L-lysyl-D-alanyl-D-alanine. MurAc(oyl-L-Ala-D-gamma-Glu-L-Lys-D-Ala-D-Ala)-diphospho-undecaprenol + UDP-N-acetyl-alpha-D-glucosamine <=> Undecaprenyl-diphospho-N-acetylmuramoyl-(N-acetylglucosamine)-L-alanyl-gamma-D-glutamyl-L-lysyl-D-alanyl-D-alanine + UDP (R05662, EC 2.4.1.227). Catalysed by UDP-N-acetylglucosamine--N-acetylmuramyl-(pentapeptide) pyrophosphoryl-undecaprenol N-acetylglucosamine transferase: murG (NCTC11923_02204).
- Undecaprenyl-diphospho-N-acetylmuramoyl-(N-acetylglucosamine)-L-alanyl-gamma-D-glutamyl-L-lysyl-D-alanyl-D-alanine => Undecaprenyl-diphospho-N-acetylmuramoyl-(N-acetylglucosamine)-L-alanyl-D-isoglutaminyl-L-lysyl-D-alanyl-D-alanine. ATP + Undecaprenyl-diphospho-N-acetylmuramoyl-(N-acetylglucosamine)-L-alanyl-gamma-D-glutamyl-L-lysyl-D-alanyl-D-alanine + Ammonia <=> ADP + Orthophosphate + Undecaprenyl-diphospho-N-acetylmuramoyl-(N-acetylglucosamine)-L-alanyl-D-isoglutaminyl-L-lysyl-D-alanyl-D-alanine (R05030, EC 6.3.5.13). Catalysed by lipid II isoglutaminyl synthase (glutamine-hydrolysing): NCTC11923_00718; lipid II isoglutaminyl synthase (glutamine-hydrolysing): NCTC11923_00719.
- UDP-N-acetylmuramoyl-L-alanyl-D-glutamate => UDP-N-acetylmuramoyl-L-alanyl-gamma-D-glutamyl-meso-2,6-diaminopimelate. ATP + UDP-N-acetylmuramoyl-L-alanyl-D-glutamate + meso-2,6-Diaminoheptanedioate <=> ADP + Orthophosphate + UDP-N-acetylmuramoyl-L-alanyl-gamma-D-glutamyl-meso-2,6-diaminopimelate (R02788, EC 6.3.2.13). Catalysed by UDP-N-acetylmuramoyl-L-alanyl-D-glutamate--2,6-diaminopimelate ligase: murE (NCTC11923_02209).
- UDP-N-acetylmuramoyl-L-alanyl-gamma-D-glutamyl-meso-2,6-diaminopimelate + D-Alanyl-D-alanine => UDP-N-acetylmuramoyl-L-alanyl-D-glutamyl-6-carboxy-L-lysyl-D-alanyl-D-alanine. ATP + UDP-N-acetylmuramoyl-L-alanyl-gamma-D-glutamyl-meso-2,6-diaminopimelate + D-Alanyl-D-alanine <=> ADP + Orthophosphate + UDP-N-acetylmuramoyl-L-alanyl-D-glutamyl-6-carboxy-L-lysyl-D-alanyl-D-alanine (R04617, EC 6.3.2.10). Catalysed by UDP-N-acetylmuramoyl-tripeptide--D-alanyl-D-alanine ligase: murF.
- UDP-N-acetylmuramoyl-L-alanyl-D-glutamyl-6-carboxy-L-lysyl-D-alanyl-D-alanine + di-trans,poly-cis-Undecaprenyl phosphate => Undecaprenyl-diphospho-N-acetylmuramoyl-L-alanyl-D-glutamyl-meso-2,6-diaminopimeloyl-D-alanyl-D-alanine. UDP-N-acetylmuramoyl-L-alanyl-D-glutamyl-6-carboxy-L-lysyl-D-alanyl-D-alanine + di-trans,poly-cis-Undecaprenyl phosphate <=> UMP + Undecaprenyl-diphospho-N-acetylmuramoyl-L-alanyl-D-glutamyl-meso-2,6-diaminopimeloyl-D-alanyl-D-alanine (R05630, EC 2.7.8.13). Catalysed by phospho-N-acetylmuramoyl-pentapeptide-transferase: mraY.
- Undecaprenyl-diphospho-N-acetylmuramoyl-L-alanyl-D-glutamyl-meso-2,6-diaminopimeloyl-D-alanyl-D-alanine => Undecaprenyl-diphospho-N-acetylmuramoyl-(N-acetylglucosamine)-L-alanyl-D-glutamyl-meso-2,6-diaminopimeloyl-D-alanyl-D-alanine. Undecaprenyl-diphospho-N-acetylmuramoyl-L-alanyl-D-glutamyl-meso-2,6-diaminopimeloyl-D-alanyl-D-alanine + UDP-N-acetyl-alpha-D-glucosamine <=> Undecaprenyl-diphospho-N-acetylmuramoyl-(N-acetylglucosamine)-L-alanyl-D-glutamyl-meso-2,6-diaminopimeloyl-D-alanyl-D-alanine + UDP (R05032, EC 2.4.1.227). Catalysed by UDP-N-acetylglucosamine--N-acetylmuramyl-(pentapeptide) pyrophosphoryl-undecaprenol N-acetylglucosamine transferase: murG.
- UDP-N-acetyl-3-(1-carboxyvinyl)-D-glucosamine => UDP-N-acetylmuramate. UDP-N-acetylmuramate + NADP+ <=> UDP-N-acetyl-3-(1-carboxyvinyl)-D-glucosamine + NADPH + H+ (R03192, EC 1.3.1.98). Catalysed by UDP-N-acetylmuramate dehydrogenase: murB.
- D-Alanine <=> D-Alanyl-D-alanine. ATP + 2 D-Alanine <=> ADP + Orthophosphate + D-Alanyl-D-alanine (R01150, EC 6.3.2.4). Catalysed by D-alanine-D-alanine ligase: ddl_1 (NCTC11923_00537), ddl_2 (NCTC11923_01557).
- trans,trans-Farnesyl diphosphate => di-trans,poly-cis-Undecaprenyl diphosphate. trans,trans-Farnesyl diphosphate + 8 Isopentenyl diphosphate <=> di-trans,poly-cis-Undecaprenyl diphosphate + 8 Diphosphate (R06447, EC 2.5.1.31). Catalysed by undecaprenyl diphosphate synthase: uppS (NCTC11923_01668).
- di-trans,poly-cis-Undecaprenyl diphosphate => di-trans,poly-cis-Undecaprenyl phosphate. di-trans,poly-cis-Undecaprenyl diphosphate + H2O <=> di-trans,poly-cis-Undecaprenyl phosphate + Orthophosphate (R05627, EC 3.6.1.27). Catalysed by undecaprenyl-diphosphatase: uppP (NCTC11923_02499); undecaprenyl-diphosphatase: NCTC11923_00746.

Other genes on the map
- penA (NCTC11923_02210): Penicillin-binding protein 2 [K03587; EC 3.4.16.4]
- ftsW_1 (NCTC11923_00572): peptidoglycan glycosyltransferase [K03588; EC 2.4.99.28]
- ftsW_2 (NCTC11923_02205): peptidoglycan glycosyltransferase [K03588; EC 2.4.99.28]
- pbpA (NCTC11923_00571): penicillin-binding protein A [K05364]
- dacB (NCTC11923_00980): D-alanyl-D-alanine carboxypeptidase dacB precursor [K07259; EC 3.4.16.4, 3.4.21.-]
